Organism: Lupinus albus
Source: MapMan bin assignment (PLAZA 5.0)

Genes assigned to this bin (2):
- Lalb_Chr08g0243281
- Lalb_Chr23g0269421

MapMan bin: Vesicle trafficking > post-Golgi trafficking > clathrin coated vesicle (CCV) machinery > AP-4 vacuole cargo adaptor complex > large subunit beta (AP4B)
Identifier: 22.3.1.5.2
Parent bin: Vesicle trafficking > post-Golgi trafficking > clathrin coated vesicle (CCV) machinery > AP-4 vacuole cargo adaptor complex
